Proline degradation in Phascolarctobacterium faecium JCM 30894

Genome GCF_003945365.1 (Negativicutes); 1 of 2 orthologous groups present.

- AdhE, Succinate-semialdehyde dehydrogenase (COG1012; EC 1.2.1.16): PFJ30894_RS10045 (WP_197714940.1, 493 aa)
Not found in this genome: PutA (COG0506)
